# Pantothenate and CoA biosynthesis - Laceyella sacchari
KEGG pathway lfb00770
Organism: Laceyella sacchari (Prokaryotes > Bacteria > Bacilli > Laceyella)
Derived from the reference map by orthology, which does not show that the pathway is active here.
Class: Metabolism > Metabolism of cofactors and vitamins

Pantothenate biosynthesis, valine/L-aspartate => pantothenate (module M00119, complete in this genome)
1) L-Valine <=> 3-Methyl-2-oxobutanoic acid. L-Valine + 2-Oxoglutarate <=> 3-Methyl-2-oxobutanoic acid + L-Glutamate (R01214, EC 2.6.1.42). Catalysed by branched-chain amino acid aminotransferase: ilvE (C1X05_06220).
2) 3-Methyl-2-oxobutanoic acid => 2-Dehydropantoate. 5,10-Methylenetetrahydrofolate + 3-Methyl-2-oxobutanoic acid + H2O <=> Tetrahydrofolate + 2-Dehydropantoate (R01226, EC 2.1.2.11). Catalysed by 3-methyl-2-oxobutanoate hydroxymethyltransferase: panB (C1X05_07680).
3) 2-Dehydropantoate <=> (R)-Pantoate. (R)-Pantoate + NADP+ <=> 2-Dehydropantoate + NADPH + H+ (R02472, EC 1.1.1.169). Catalysed by 2-dehydropantoate 2-reductase: C1X05_11360.
4) New starting compound: L-Aspartate => beta-Alanine. L-Aspartate <=> beta-Alanine + CO2 (R00489, EC 4.1.1.11). Catalysed by aspartate 1-decarboxylase: panD (C1X05_07690).
5) (R)-Pantoate + beta-Alanine => Pantothenate. ATP + (R)-Pantoate + beta-Alanine <=> AMP + Diphosphate + Pantothenate (R02473, EC 6.3.2.1). Catalysed by pantoate--beta-alanine ligase: C1X05_07685.

Coenzyme A biosynthesis, pantothenate => CoA (module M00120, complete in this genome)
1) Pantothenate => D-4'-Phosphopantothenate. ATP + Pantothenate <=> ADP + D-4'-Phosphopantothenate (R03018, EC 2.7.1.33). Catalysed by type I pantothenate kinase: C1X05_03585; type III pantothenate kinase: C1X05_00915.
2) D-4'-Phosphopantothenate => (R)-4'-Phosphopantothenoyl-L-cysteine. CTP + D-4'-Phosphopantothenate + L-Cysteine <=> CMP + Diphosphate + (R)-4'-Phosphopantothenoyl-L-cysteine (R04231, EC 6.3.2.5). Catalysed by phosphopantothenoylcysteine decarboxylase / phosphopantothenate---cysteine ligase: coaBC (C1X05_11050).
3) (R)-4'-Phosphopantothenoyl-L-cysteine => Pantetheine 4'-phosphate. (R)-4'-Phosphopantothenoyl-L-cysteine <=> Pantetheine 4'-phosphate + CO2 (R03269, EC 4.1.1.36). Catalysed by phosphopantothenoylcysteine decarboxylase / phosphopantothenate---cysteine ligase: coaBC.
4) Pantetheine 4'-phosphate <=> Dephospho-CoA. ATP + Pantetheine 4'-phosphate <=> Diphosphate + Dephospho-CoA (R03035, EC 2.7.7.3). Catalysed by pantetheine-phosphate adenylyltransferase: C1X05_10910.
5) Dephospho-CoA => CoA. ATP + Dephospho-CoA <=> ADP + CoA (R00130, EC 2.7.1.24). Catalysed by dephospho-CoA kinase: C1X05_04970.

Further reactions
  3-Aminopropanal => beta-Alanine. 3-Aminopropanal + NAD+ + H2O <=> beta-Alanine + NADH + H+ (R00904, EC 1.2.1.3). Catalysed by aldehyde dehydrogenase (NAD+): C1X05_12675, C1X05_01075.
  CoA + Apo-[acyl-carrier protein] => Acyl-carrier protein + Adenosine 3',5'-bisphosphate. CoA + Apo-[acyl-carrier protein] <=> Adenosine 3',5'-bisphosphate + Acyl-carrier protein (R01625, EC 2.7.8.7, 2.7.8.-). Catalysed by holo-[acyl-carrier protein] synthase: C1X05_01720; 4'-phosphopantetheinyl transferase: C1X05_08445.
  Pyruvate => (S)-2-Acetolactate. (S)-2-Acetolactate + CO2 <=> 2 Pyruvate (R00226, EC 2.2.1.6). Catalysed by acetolactate synthase I/II/III large subunit: ilvB (C1X05_10200); acetolactate synthase I/III small subunit: ilvN (C1X05_10195).
  (S)-2-Acetolactate => (R)-2,3-Dihydroxy-3-methylbutanoate. (R)-2,3-Dihydroxy-3-methylbutanoate + NADP+ <=> (S)-2-Acetolactate + NADPH + H+ (R04439, EC 1.1.1.86). Catalysed by ketol-acid reductoisomerase: C1X05_10190.
  (R)-2,3-Dihydroxy-3-methylbutanoate => 3-Methyl-2-oxobutanoic acid. (R)-2,3-Dihydroxy-3-methylbutanoate <=> 3-Methyl-2-oxobutanoic acid + H2O (R04441, EC 4.2.1.9). Catalysed by dihydroxy-acid dehydratase: ilvD (C1X05_10180).
  Pantetheine => Pantetheine 4'-phosphate. ATP + Pantetheine <=> ADP + Pantetheine 4'-phosphate (R02971, EC 2.7.1.33). Catalysed by type I pantothenate kinase: C1X05_03585; type III pantothenate kinase: C1X05_00915.
  N-((R)-Pantothenoyl)-L-cysteine => (R)-4'-Phosphopantothenoyl-L-cysteine. ATP + N-((R)-Pantothenoyl)-L-cysteine <=> ADP + (R)-4'-Phosphopantothenoyl-L-cysteine (R04391, EC 2.7.1.33). Catalysed by type I pantothenate kinase: C1X05_03585; type III pantothenate kinase: C1X05_00915.

Modules complete in this genome
  Valine/isoleucine biosynthesis, pyruvate => valine / 2-oxobutanoate => isoleucine (M00019)
  Pantothenate biosynthesis, valine/L-aspartate => pantothenate (M00119)
  Coenzyme A biosynthesis, pantothenate => CoA (M00120)
